Cell wall organisation > pectin > homogalacturonan > biosynthesis
Triticum dicoccoides, MapMan bin assignment (PLAZA 5.0)

Identifier: 21.3.1.1
Parent bin: Cell wall organisation > pectin > homogalacturonan
Child terms with annotated genes: Cell wall organisation > pectin > homogalacturonan > biosynthesis > GAUT1:GAUT7 galacturonosyltransferase heterodimer (9); Cell wall organisation > pectin > homogalacturonan > biosynthesis > methyltransferase (QUA) (2); Cell wall organisation > pectin > homogalacturonan > biosynthesis > methyltransferase (CGR) (2)

Cell wall organisation > pectin > homogalacturonan > biosynthesis > GAUT1:GAUT7 galacturonosyltransferase heterodimer (9):
LOC119287039, LOC119296263, LOC119300916, LOC119302595, LOC119308434, LOC119311271, TRIDC2BG015050, TRIDC4AG018290, TRIDC4BG004900

Cell wall organisation > pectin > homogalacturonan > biosynthesis > methyltransferase (QUA) (2):
- TRIDC2AG057950
- LOC119365169 (probable pectin methyltransferase QUA3)

Cell wall organisation > pectin > homogalacturonan > biosynthesis > methyltransferase (CGR) (2):
TRIDC3AG007070 LOC119274656
